Organism: Pseudoxanthobacter soli DSM 19599. Proteins placed by automatic annotation (unreviewed entries).

Member: molybdopterin synthase (EC 2.8.1.12). Genes: SAMN02745172_01603 (A0A1M7ZH15)
  2 [molybdopterin-synthase sulfur-carrier protein]-C-terminal-Gly-aminoethanethioate + cyclic pyranopterin phosphate + H2O = molybdopterin + 2 [molybdopterin-synthase sulfur-carrier protein]-C-terminal Gly-Gly + 2 H(+) [RHEA:26333]
Member: molybdopterin molybdotransferase (EC 2.10.1.1). Genes: SAMN02745172_00543 (A0A1M7Z7Z5)
  adenylyl-molybdopterin + molybdate = Mo-molybdopterin + AMP + H(+) [RHEA:35047]
Member: GTP 3',8-cyclase (EC 4.1.99.22). Genes: moaA (SAMN02745172_00338, A0A1M7Z6S3)
  GTP + AH2 + S-adenosyl-L-methionine = (8S)-3',8-cyclo-7,8-dihydroguanosine 5'-triphosphate + 5'-deoxyadenosine + L-methionine + A + H(+) [RHEA:49576]
Member: cyclic pyranopterin monophosphate synthase (EC 4.6.1.17). Genes: moaC (SAMN02745172_00542, A0A1M7Z829)
  (8S)-3',8-cyclo-7,8-dihydroguanosine 5'-triphosphate = cyclic pyranopterin phosphate + diphosphate [RHEA:49580]
Other members. Genes: SAMN02745172_00568 (A0A1M7Z824)

Pathway: molybdopterin biosynthesis (cofactor biosynthesis) in Pseudoxanthobacter soli DSM 19599.
